Ergosterol biosynthesis in Aspergillus fischeri NRRL 181

Class: Steroid metabolism. Proteins placed by automatic annotation (unreviewed entries).

Other members. Genes: NFIA_020030 (A1D4F2)
